Myo-inositol degradation into acetyl-CoA in Heyndrickxia shackletonii

Class: Polyol metabolism. Proteins placed by automatic annotation (unreviewed entries).

Sub-pathway: acetyl-CoA from myo-inositol
Step 3 of 7: 3D-(3,5/4)-trihydroxycyclohexane-1,2-dione acylhydrolase (decyclizing) (EC 3.7.1.22). Genes: iolD (AN964_02560, A0A0Q3WVE9)
  3D-3,5/4-trihydroxycyclohexane-1,2-dione + H2O = 5-deoxy-D-glucuronate + H(+) [RHEA:25836]
Step 5 of 7: 5-dehydro-2-deoxygluconokinase (EC 2.7.1.92). Genes: iolC (AN964_02550, A0A0Q3WV58)
  5-dehydro-2-deoxy-D-gluconate + ATP = 6-phospho-5-dehydro-2-deoxy-D-gluconate + ADP + H(+) [RHEA:13497]
Step 7 of 7: methylmalonate-semialdehyde dehydrogenase (CoA acylating) (EC 1.2.1.27). Genes: iolA (AN964_17470, A0A0Q3TMY5), iolA (AN964_02555, A0A0Q3WVR7)
  3-oxopropanoate + NAD(+) + CoA + H2O = hydrogencarbonate + acetyl-CoA + NADH + H(+) [RHEA:76615]
  2-methyl-3-oxopropanoate + NAD(+) + CoA + H2O = propanoyl-CoA + hydrogencarbonate + NADH + H(+) [RHEA:20804]
